Nonribosomal peptide structures - Bacillus spizizenii T30
KEGG pathway bit01054
Organism: Bacillus spizizenii T30 (Prokaryotes > Bacteria > Bacilli > Bacillus)
Projected from a reference pathway through KEGG orthologs, so not all of it need apply to this organism.
Class: Metabolism > Metabolism of terpenoids and polyketides

[Genes]
BIS30_12315: peptide synthetase [K15654]
BIS30_12320: peptide synthetase [K15655]
BIS30_12325: peptide synthetase [K15656]
BIS30_20050: peptide synthetase [K15661]
BIS30_20045: peptide synthetase [K15662]
BIS30_20040: peptide synthetase [K15663]
